A KEGG organism pathway
Organism: Cyclobacterium amurskyense (Prokaryotes > Bacteria > Bacteroidota > Cyclobacterium)
Genes are placed on KEGG's reference pathway by orthology. The organism may not use every step.
Only part of this genome's gene assignments is listed here.

[Reactions]
* 2-Succinylbenzoyl-CoA <=> 1,4-Dihydroxy-2-naphthoyl-CoA. 2-Succinylbenzoyl-CoA <=> 1,4-Dihydroxy-2-naphthoyl-CoA + H2O (R07263, EC 4.1.3.36). Catalysed by naphthoate synthase: CA2015_4813.
* 1,4-Dihydroxy-2-naphthoyl-CoA => 1,4-Dihydroxy-2-naphthoate. 1,4-Dihydroxy-2-naphthoyl-CoA + H2O <=> 1,4-Dihydroxy-2-naphthoate + CoA (R07262, EC 3.1.2.28). Catalysed by 1,4-dihydroxy-2-naphthoyl-CoA hydrolase: CA2015_3099.
* 2-Methoxy-6-all-trans-polyprenyl-1,4-benzoquinol => 5-Methoxy-2-methyl-3-(all-trans-polyprenyl)benzene-1,4-diol. S-Adenosyl-L-methionine + 2-Methoxy-6-all-trans-polyprenyl-1,4-benzoquinol <=> S-Adenosyl-L-homocysteine + 5-Methoxy-2-methyl-3-(all-trans-polyprenyl)benzene-1,4-diol (R09737, EC 2.1.1.201). Catalysed by demethylmenaquinone methyltransferase / 2-methoxy-6-polyprenyl-1,4-benzoquinol methylase: CA2015_1736.
* Demethylmenaquinol => Menaquinol. Demethylmenaquinol + S-Adenosyl-L-methionine <=> Menaquinol + S-Adenosyl-L-homocysteine (R09736, EC 2.1.1.163). Catalysed by demethylmenaquinone methyltransferase / 2-methoxy-6-polyprenyl-1,4-benzoquinol methylase: CA2015_1736.
* 2-Polyprenyl-6-methoxy-1,4-benzoquinone + S-Adenosyl-L-methionine <=> 2-Polyprenyl-3-methyl-6-methoxy-1,4-benzoquinone + S-Adenosyl-L-homocysteine (R08774). Catalysed by demethylmenaquinone methyltransferase / 2-methoxy-6-polyprenyl-1,4-benzoquinol methylase: CA2015_1736.

This pathway is Ubiquinone and other terpenoid-quinone biosynthesis - Cyclobacterium amurskyense.
KEGG pathway camu00130
Class: Metabolism > Metabolism of cofactors and vitamins
